One subsystem of 2041044.6 (emmamglass/ProbioticsAndWomensHealth), a genome-scale metabolic model of Eubacterium maltosivorans: 12 reactions and 30 genes.
The model file names no subsystems; reactions are grouped by the subsystem or pathway that their identifiers have in BiGG, VMH, KEGG or MetaCyc, so a group may be only a fragment of its pathway.
The model names genes by KEGG entries, such as sbu:SpiBuddy_3010. These are probably homologs, not this organism's own genes.

reaction | equation | compartment | EC | gene rule | PMID
D-Altronate:NAD+ 3-oxidoreductase | D-Altronate + NAD <=> D-Tagaturonate + NADH + H+ | cytosol | 1.1.1.58 | sbu:SpiBuddy_3010 | -
2,3-cis-polyol(DPN) dehydrogenase (C3-5) | Xylitol + NAD <=> NADH + H+ + D-Lyxulose | cytosol | 1.1.1.9 | emt:CPZ25_013500 or emt:CPZ25_013495 or emt:CPZ25_011375 or emt:CPZ25_001450 or emt:CPZ25_007355 or emt:CPZ25_013455 | -
Xylulokinase | D-Lyxulose + ATP <=> ADP + H+ + D-Xylulose5-phosphate | cytosol | 2.7.1.17 | yen:YE2603 or emt:CPZ25_002185 or emt:CPZ25_007520 or hvo:HVO_A0276 or emt:CPZ25_003185 or elm:ELI_1592 or emt:CPZ25_004005 or emt:CPZ25_001250 or elim:B2M23_09230 or fsl:EJO69_10240 or emt:CPZ25_011405 | -
L-ribulose-5-phosphate 4-epimerase | L-ribulose-5-phosphate <=> D-Xylulose5-phosphate | cytosol | 5.1.3.4 | emt:CPZ25_015175 or emt:CPZ25_000285 | -
ATP:3-dehydro-L-gulonate 6-phosphotransferase | 3-Dehydro-L-gulonate + ATP <=> 3-keto-L-gulonate-6-phosphate + ADP + H+ | cytosol | 2.7.1.53 | emt:CPZ25_020305 or emt:CPZ25_014745 | -
ATP:L-xylulose 5-phosphotransferase | L-Lyxulose + ATP <=> L-Xylulose 5-phosphate + ADP + H+ | cytosol | 2.7.1.53 | emt:CPZ25_020305 or emt:CPZ25_014745 | -
Ribulose Phosphate 3 Epimerase | L-ribulose-5-phosphate <=> L-Xylulose 5-phosphate | cytosol | 5.-.-.-, 5.1.3.1, 5.1.3.22 | dai:Desaci_0195 | -
ATP:D-ribulose 5-phosphotransferase | alpha-D-Ribulose + ATP <=> ADP + H+ + D-Ribulose5-phosphate | cytosol | 2.7.1.16 | lne:FZC33_16580 or vei:Veis_2684 or emt:CPZ25_000280 or psk:U771_17525 | -
D-xylose:NADP+ 1-oxidoreductase | beta-D-Xylose + NADP <=> D-Xylonolactone + NADPH + H+ | cytosol | 1.1.1.179 | ppy:PPE_00921 | -
GALU | UTP + Glucose-1-phosphate <=> PPi + UDP-glucose | cytosol | 2.7.7.9 | emt:CPZ25_010910 | -
ATP:L-ribulose 5-phosphotransferase | L-Ribulose + ATP <=> L-ribulose-5-phosphate + ADP + H+ | cytosol | 2.7.1.16 | emt:CPZ25_000280 | -
2-Dehydro-3-Deoxy-D-Pentonate Glycolaldehyde-Lyase (Pyruvate-Forming) | 2-Dehydro-3-deoxy-D-xylonate <=> Pyruvate + Glycolaldehyde | cytosol | 4.1.2.28 | vdi:Vdis_2525 | -

Subsystem: Pentose and glucuronate interconversions